Organism: Rattus norvegicus (translated from human by orthology)
Evidence: text mining, prediction, high-throughput screens or automatic expansion of pathway diagrams; not curated as such by hand

Text-mined or predicted regulation:
A6JJR8 acts on [this gene product] [NetworKIN; PMID 17570479]
Cdk2 acts on [this gene product] [NetworKIN; PMID 17570479]
Prkcb (Protein kinase C beta type) acts on [this gene product] [NetworKIN; PMID 17570479]
Rps6ka3 acts on [this gene product] [NetworKIN; PMID 17570479]
Transcription factors without a cited paper, each regulates transcription of [this gene product]: A0A8I5ZMQ8, Egr1, Ets1, Foxa1, Foxp1, Gata2, Hnf4a, Prdm14, Tfap2c [PAZAR, DoRothEA confidence D]; A0A8I5ZY95 [RegNetwork, TRED, DoRothEA confidence D]
Phosphorylation at Thr612 by A6JJR8 [KEA; PMID 17570479]
Phosphorylation at Thr615 by Prkcb [KEA; PMID 17570479]
Phosphorylation at Ser628 by Cdk2 [KEA; PMID 17570479]; A6JJR8 [KEA; PMID 17570479]; Rps6ka3 [KEA; PMID 17570479]

Target: Nolc1
Identifier: P41777
Protein name: Nucleolar and coiled-body phosphoprotein 1